Glycolysis in Chlamydia caviae GPIC

Class: Carbohydrate degradation. Proteins placed by automatic annotation (unreviewed entries).

Sub-pathway: D-glyceraldehyde 3-phosphate and glycerone phosphate from D-glucose
Step 3 of 4: diphosphate--fructose-6-phosphate 1-phosphotransferase (EC 2.7.1.90). Genes: pfk (CCA_00610, Q822R9)
  beta-D-fructose 6-phosphate + diphosphate = beta-D-fructose 1,6-bisphosphate + phosphate + H(+) [RHEA:13613]
Step 3 of 4: 6-phosphofructokinase (EC 2.7.1.11); diphosphate--fructose-6-phosphate 1-phosphotransferase (EC 2.7.1.90). Genes: pfkA (CCA_00608, Q822S1)
  beta-D-fructose 6-phosphate + ATP = beta-D-fructose 1,6-bisphosphate + ADP + H(+) [RHEA:16109]
  beta-D-fructose 6-phosphate + diphosphate = beta-D-fructose 1,6-bisphosphate + phosphate + H(+) [RHEA:13613]

Sub-pathway: pyruvate from D-glyceraldehyde 3-phosphate
Step 5 of 5: pyruvate kinase (EC 2.7.1.40). Genes: pyk (CCA_00675, Q822K7)
  pyruvate + ATP = phosphoenolpyruvate + ADP + H(+) [RHEA:18157]
